# Alanine, aspartate and glutamate metabolism - Sphingomonas alpina
KEGG pathway spap00250
Organism: Sphingomonas alpina (Prokaryotes > Bacteria > Alphaproteobacteria > Sphingomonas)
Genes are placed on KEGG's reference pathway by orthology. The organism may not use every step.
Class: Metabolism > Amino acid metabolism

[Reactions]
  Succinate semialdehyde => Succinate. Succinate semialdehyde + NAD+ + H2O <=> Succinate + NADH + H+ (R00713, EC 1.2.1.16). Catalysed by succinate-semialdehyde dehydrogenase / glutarate-semialdehyde dehydrogenase: H3Z74_02470, H3Z74_08285, H3Z74_23765.
  Succinate semialdehyde => Succinate. Succinate semialdehyde + NADP+ + H2O <=> Succinate + NADPH + H+ (R00714, EC 1.2.1.16, 1.2.1.79). Catalysed by succinate-semialdehyde dehydrogenase / glutarate-semialdehyde dehydrogenase: H3Z74_02470, H3Z74_08285, H3Z74_23765.
  L-Glutamate <=> Ammonia + 2-Oxoglutarate. L-Glutamate + NAD+ + H2O <=> 2-Oxoglutarate + Ammonia + NADH + H+ (R00243, EC 1.4.1.2). Catalysed by glutamate dehydrogenase: H3Z74_18315.
  L-Glutamate <=> Ammonia + 2-Oxoglutarate. L-Glutamate + NADP+ + H2O <=> 2-Oxoglutarate + Ammonia + NADPH + H+ (R00248, EC 1.4.1.13). Catalysed by glutamate synthase (NADPH) large chain: gltB (H3Z74_23910); glutamate synthase (NADPH) small chain: H3Z74_23925.
  L-Glutamine + 2-Oxoglutarate => L-Glutamate. 2 L-Glutamate + NADP+ <=> L-Glutamine + 2-Oxoglutarate + NADPH + H+ (R00114, EC 1.4.1.13). Catalysed by glutamate synthase (NADPH) large chain: gltB; glutamate synthase (NADPH) small chain: H3Z74_23925.
  L-Glutamate => L-Glutamine. ATP + L-Glutamate + Ammonia <=> ADP + Orthophosphate + L-Glutamine (R00253, EC 6.3.1.2). Catalysed by glutamine synthetase: glnA (H3Z74_12000).
  L-Glutamine => Ammonia + L-Glutamate. L-Glutamine + H2O <=> L-Glutamate + Ammonia (R00256, EC 3.5.1.2, 6.3.5.5). Catalysed by carbamoyl-phosphate synthase large subunit: carB (H3Z74_10460); carbamoyl-phosphate synthase small subunit: carA (H3Z74_10470); phosphoribosylformylglycinamidine synthase subunit PurQ / glutaminase: purQ (H3Z74_05495).
  L-Glutamine => Carbamoyl phosphate. 2 ATP + L-Glutamine + HCO3- + H2O <=> 2 ADP + Orthophosphate + L-Glutamate + Carbamoyl phosphate (R00575, EC 6.3.5.5). Catalysed by carbamoyl-phosphate synthase large subunit: carB; carbamoyl-phosphate synthase small subunit: carA.
  L-Glutamine => D-Glucosamine 6-phosphate. L-Glutamine + D-Fructose 6-phosphate <=> L-Glutamate + D-Glucosamine 6-phosphate (R00768, EC 2.6.1.16). Catalysed by glutamine---fructose-6-phosphate transaminase (isomerizing): glmS (H3Z74_04020), H3Z74_19490.
  L-Glutamine => 5-Phosphoribosylamine. 5-Phosphoribosylamine + Diphosphate + L-Glutamate <=> L-Glutamine + 5-Phospho-alpha-D-ribose 1-diphosphate + H2O (R01072, EC 2.4.2.14). Catalysed by amidophosphoribosyltransferase: H3Z74_09630.
  (S)-1-Pyrroline-5-carboxylate <=> L-Glutamate. (S)-1-Pyrroline-5-carboxylate + NAD+ + 2 H2O <=> L-Glutamate + NADH + H+ (R00707, EC 1.2.1.88). Catalysed by RHH-type transcriptional regulator, proline utilization regulon repressor / proline dehydrogenase / delta 1-pyrroline-5-carboxylate dehydrogenase: putA (H3Z74_13785).
  (S)-1-Pyrroline-5-carboxylate <=> L-Glutamate. (S)-1-Pyrroline-5-carboxylate + NADP+ + 2 H2O <=> L-Glutamate + NADPH + H+ (R00708, EC 1.2.1.88). Catalysed by RHH-type transcriptional regulator, proline utilization regulon repressor / proline dehydrogenase / delta 1-pyrroline-5-carboxylate dehydrogenase: putA.
  Pyruvate => L-Alanine. L-Alanine + NAD+ + H2O <=> Pyruvate + Ammonia + NADH + H+ (R00396, EC 1.4.1.1). Catalysed by alanine dehydrogenase: ald (H3Z74_07185).
  L-Aspartate <=> Oxaloacetate. L-Aspartate + 2-Oxoglutarate <=> Oxaloacetate + L-Glutamate (R00355, EC 2.6.1.1). Catalysed by aspartate aminotransferase: H3Z74_21390.
  L-Aspartate => Oxaloacetate. L-Aspartate + H2O + Oxygen <=> Oxaloacetate + Ammonia + Hydrogen peroxide (R00357, EC 1.4.3.16). Catalysed by L-aspartate oxidase: nadB (H3Z74_21010).
  L-Asparagine => L-Aspartate. L-Asparagine + H2O <=> L-Aspartate + Ammonia (R00485, EC 3.5.1.1). Catalysed by L-asparaginase / beta-aspartyl-peptidase: H3Z74_18895.
  L-Aspartate <=> L-Asparagine. ATP + L-Aspartate + L-Glutamine + H2O <=> AMP + Diphosphate + L-Asparagine + L-Glutamate (R00578, EC 6.3.5.4). Catalysed by asparagine synthase (glutamine-hydrolysing): H3Z74_01815, H3Z74_02745, H3Z74_03640, H3Z74_05370, H3Z74_05765, H3Z74_07290, H3Z74_11175, asnB (H3Z74_12650).
  L-Aspartate => N6-(1,2-Dicarboxyethyl)-AMP. GTP + IMP + L-Aspartate <=> GDP + Orthophosphate + N6-(1,2-Dicarboxyethyl)-AMP (R01135, EC 6.3.4.4). Catalysed by adenylosuccinate synthase: H3Z74_23070.
  N6-(1,2-Dicarboxyethyl)-AMP => Fumarate. N6-(1,2-Dicarboxyethyl)-AMP <=> Fumarate + AMP (R01083, EC 4.3.2.2). Catalysed by adenylosuccinate lyase: H3Z74_14955.
  L-Aspartate => N-Carbamoyl-L-aspartate. Carbamoyl phosphate + L-Aspartate <=> Orthophosphate + N-Carbamoyl-L-aspartate (R01397, EC 2.1.3.2). Catalysed by aspartate carbamoyltransferase catalytic subunit: H3Z74_06905.
  L-Aspartate => N-(L-Arginino)succinate. ATP + L-Citrulline + L-Aspartate <=> AMP + Diphosphate + N-(L-Arginino)succinate (R01954, EC 6.3.4.5). Catalysed by argininosuccinate synthase: H3Z74_22470.
  N-(L-Arginino)succinate => Fumarate. N-(L-Arginino)succinate <=> Fumarate + L-Arginine (R01086, EC 4.3.2.1). Catalysed by argininosuccinate lyase: argH (H3Z74_21970).
